# Protein modification > lipidation > glycophosphatidylinositol (GPI) anchor addition > GPI pre-assembly > phosphoethanolamine transferase-I (PIG-N)

Organism: Lotus japonicus
Source: MapMan bin assignment (PLAZA 5.0)

Genes assigned to this bin (1):
- Lj1g0011358

Identifier: 18.3.4.1.6
Parent bin: Protein modification > lipidation > glycophosphatidylinositol (GPI) anchor addition > GPI pre-assembly
